Peptidoglycan biosynthesis in Amnimonas aquatica

Class: Cell wall biogenesis. Proteins placed by automatic annotation (unreviewed entries).

Member: D-alanine--D-alanine ligase (EC 6.3.2.4). Genes: ddl (C5O18_01480, A0A2P6AUS8)
  2 D-alanine + ATP = D-alanyl-D-alanine + ADP + phosphate + H(+) [RHEA:11224]
Member: UDP-N-acetylmuramate dehydrogenase (EC 1.3.1.98). Genes: murB (C5O18_09745, A0A2P6AQB4)
  UDP-N-acetyl-alpha-D-muramate + NADP(+) = UDP-N-acetyl-3-O-(1-carboxyvinyl)-alpha-D-glucosamine + NADPH + H(+) [RHEA:12248]
Member: glutamate racemase (EC 5.1.1.3). Genes: murI (C5O18_06990, A0A2P6ARW4)
  L-glutamate = D-glutamate [RHEA:12813]
Member: UDP-N-acetylmuramoyl-L-alanine--D-glutamate ligase (EC 6.3.2.9). Genes: murD (C5O18_01500, A0A2P6AUX1)
  UDP-N-acetyl-alpha-D-muramoyl-L-alanine + D-glutamate + ATP = UDP-N-acetyl-alpha-D-muramoyl-L-alanyl-D-glutamate + ADP + phosphate + H(+) [RHEA:16429]
Member: UDP-N-acetylglucosamine 1-carboxyvinyltransferase (EC 2.5.1.7). Genes: murA (C5O18_00605, A0A2P6AV89)
  phosphoenolpyruvate + UDP-N-acetyl-alpha-D-glucosamine = UDP-N-acetyl-3-O-(1-carboxyvinyl)-alpha-D-glucosamine + phosphate [RHEA:18681]
Member: UDP-N-acetylmuramate--L-alanine ligase (EC 6.3.2.8). Genes: murC (C5O18_01485, A0A2P6AUP6)
  UDP-N-acetyl-alpha-D-muramate + L-alanine + ATP = UDP-N-acetyl-alpha-D-muramoyl-L-alanine + ADP + phosphate + H(+) [RHEA:23372]
Member: UDP-N-acetylmuramoyl-L-alanyl-D-glutamate--2,6-diaminopimelate ligase (EC 6.3.2.13). Genes: murE (C5O18_01515, A0A2P6AUR5)
  UDP-N-acetyl-alpha-D-muramoyl-L-alanyl-D-glutamate + meso-2,6-diaminopimelate + ATP = UDP-N-acetyl-alpha-D-muramoyl-L-alanyl-gamma-D-glutamyl-meso-2,6-diaminopimelate + ADP + phosphate + H(+) [RHEA:23676]
Member: peptidoglycan glycosyltransferase (EC 2.4.99.28). Genes: mrdB (C5O18_04730, A0A2P6AT14), C5O18_03575 (A0A2P6ATP4), mtgA (C5O18_01885, A0A2P6AUK8), ftsW (C5O18_01495, A0A2P6AUR9), mrcB (C5O18_00685, A0A2P6AV61)
  [GlcNAc-(1->4)-Mur2Ac(oyl-L-Ala-gamma-D-Glu-L-Lys-D-Ala-D-Ala)](n)-di-trans,octa-cis-undecaprenyl diphosphate + beta-D-GlcNAc-(1->4)-Mur2Ac(oyl-L-Ala-gamma-D-Glu-L-Lys-D-Ala-D-Ala)-di-trans,octa-cis-undecaprenyl diphosphate = [GlcNAc-(1->4)-Mur2Ac(oyl-L-Ala-gamma-D-Glu-L-Lys-D-Ala-D-Ala)](n+1)-di-trans,octa-cis-undecaprenyl diphosphate + di-trans,octa-cis-undecaprenyl diphosphate + H(+) [RHEA:23708]
Member: UDP-N-acetylmuramoyl-tripeptide--D-alanyl-D-alanine ligase (EC 6.3.2.10). Genes: murF (C5O18_01510, A0A2P6AUR3)
  D-alanyl-D-alanine + UDP-N-acetyl-alpha-D-muramoyl-L-alanyl-gamma-D-glutamyl-meso-2,6-diaminopimelate + ATP = UDP-N-acetyl-alpha-D-muramoyl-L-alanyl-gamma-D-glutamyl-meso-2,6-diaminopimeloyl-D-alanyl-D-alanine + ADP + phosphate + H(+) [RHEA:28374]
Member: phospho-N-acetylmuramoyl-pentapeptide-transferase (EC 2.7.8.13). Genes: mraY (C5O18_01505, A0A2P6AUQ2)
  UDP-N-acetyl-alpha-D-muramoyl-L-alanyl-gamma-D-glutamyl-meso-2,6-diaminopimeloyl-D-alanyl-D-alanine + di-trans,octa-cis-undecaprenyl phosphate = di-trans,octa-cis-undecaprenyl diphospho-N-acetyl-alpha-D-muramoyl-L-alanyl-D-glutamyl-meso-2,6-diaminopimeloyl-D-alanyl-D-alanine + UMP [RHEA:28386]
Member: undecaprenyldiphospho-muramoylpentapeptide beta-N-acetylglucosaminyltransferase (EC 2.4.1.227). Genes: murG (C5O18_01490, A0A2P6AUR6)
  di-trans,octa-cis-undecaprenyl diphospho-N-acetyl-alpha-D-muramoyl-L-alanyl-D-glutamyl-meso-2,6-diaminopimeloyl-D-alanyl-D-alanine + UDP-N-acetyl-alpha-D-glucosamine = di-trans,octa-cis-undecaprenyl diphospho-[N-acetyl-alpha-D-glucosaminyl-(1->4)]-N-acetyl-alpha-D-muramoyl-L-alanyl-D-glutamyl-meso-2,6-diaminopimeloyl-D-alanyl-D-alanine + UDP + H(+) [RHEA:31227]
Other members. Genes: C5O18_09610 (A0A2P6AQF7), C5O18_09265 (A0A2P6AQI8), mrdA (C5O18_04725, A0A2P6ASX5), C5O18_04230 (A0A2P6ATA6), mviN (C5O18_03700, A0A2P6ATQ2), ftsI (C5O18_01520, A0A2P6AUQ4)
